Glutathione biosynthesis in Ustilago trichophora

Class: Sulfur metabolism. Proteins placed by automatic annotation (unreviewed entries).

Sub-pathway: glutathione from L-cysteine and L-glutamate
Step 1 of 2: glutamate--cysteine ligase (EC 6.3.2.2). Genes: UTRI_04836 (A0A5C3EGW6), UTRI_04836_B (A0A5C3EH98)
  L-cysteine + L-glutamate + ATP = gamma-L-glutamyl-L-cysteine + ADP + phosphate + H(+) [RHEA:13285]
Step 2 of 2: glutathione synthase (EC 6.3.2.3). Genes: UTRI_05961 (A0A5C3EI72), UTRI_05961_B (A0A5C3EKR7)
  gamma-L-glutamyl-L-cysteine + glycine + ATP = glutathione + ADP + phosphate + H(+) [RHEA:13557]
